IMP biosynthesis via salvage pathway in Serratia odorifera DSM 4582

Class: Purine metabolism. Proteins placed by automatic annotation (unreviewed entries).

Sub-pathway: IMP from hypoxanthine
Step 1 of 1: hypoxanthine phosphoribosyltransferase (EC 2.4.2.8). Genes: hpt (HMPREF0758_2151, D4E1V1)
  IMP + diphosphate = hypoxanthine + 5-phospho-alpha-D-ribose 1-diphosphate [RHEA:17973]
  GMP + diphosphate = guanine + 5-phospho-alpha-D-ribose 1-diphosphate [RHEA:25424]

Sub-pathway: IMP from inosine
Step 1 of 1: inosine kinase (EC 2.7.1.73). Genes: gsk (HMPREF0758_0149, D4DW49)
  inosine + ATP = IMP + ADP + H(+) [RHEA:21140]
  guanosine + ATP = GMP + ADP + H(+) [RHEA:27710]
